Coenzyme F0 biosynthesis in Streptomyces natalensis ATCC 27448

Class: Cofactor biosynthesis. Proteins placed by automatic annotation (unreviewed entries).

Member: 5-amino-6-(D-ribitylamino)uracil--L-tyrosine 4-hydroxyphenyl transferase (EC 2.5.1.147); 7,8-didemethyl-8-hydroxy-5-deazariboflavin synthase (EC 4.3.1.32). Genes: fbiC (SNA_39465, A0A0D7CC86)
  5-amino-6-(D-ribitylamino)uracil + L-tyrosine + S-adenosyl-L-methionine = 5-amino-5-(4-hydroxybenzyl)-6-(D-ribitylimino)-5,6-dihydrouracil + 2-iminoacetate + 5'-deoxyadenosine + L-methionine + H(+) [RHEA:55200]
  5-amino-5-(4-hydroxybenzyl)-6-(D-ribitylimino)-5,6-dihydrouracil + S-adenosyl-L-methionine = 7,8-didemethyl-8-hydroxy-5-deazariboflavin + 5'-deoxyadenosine + L-methionine + NH4(+) + H(+) [RHEA:55204]
